L-serine biosynthesis in Bifidobacterium moraviense

Class: Amino-acid biosynthesis. Proteins placed by automatic annotation (unreviewed entries).

Sub-pathway: L-serine from 3-phospho-D-glycerate
Step 1 of 3: phosphoglycerate dehydrogenase (EC 1.1.1.95); 2-oxoglutarate reductase (EC 1.1.1.399). Genes: G1C96_1484 (A0A7Y0F2P8)
  (2R)-3-phosphoglycerate + NAD(+) = 3-phosphooxypyruvate + NADH + H(+) [RHEA:12641]
  (R)-2-hydroxyglutarate + NAD(+) = 2-oxoglutarate + NADH + H(+) [RHEA:49612]
Step 2 of 3: phosphoserine transaminase (EC 2.6.1.52). Genes: G1C96_0656 (A0A7Y0F1B9)
  O-phospho-L-serine + 2-oxoglutarate = 3-phosphooxypyruvate + L-glutamate [RHEA:14329]
  4-(phosphooxy)-L-threonine + 2-oxoglutarate = (R)-3-hydroxy-2-oxo-4-phosphooxybutanoate + L-glutamate [RHEA:16573]
Step 3 of 3: phosphoserine phosphatase (EC 3.1.3.3). Genes: G1C96_0531 (A0A7Y0F0W2)
  O-phospho-L-serine + H2O = L-serine + phosphate [RHEA:21208]
  O-phospho-D-serine + H2O = D-serine + phosphate [RHEA:24873]
